A KEGG organism pathway
Organism: Acetobacter pasteurianus IFO 3283-07 (Prokaryotes > Bacteria > Alphaproteobacteria > Acetobacter)
Projected from a reference pathway through KEGG orthologs, so not all of it need apply to this organism.

[Interactions and regulation (reference wiring, genes placed by orthology)]
- Key: -> activation, -| inhibition, => induced expression, =| repressed expression, --- binding, -+- dissociation, ..> indirect effect, -/- lost interaction, ... state change.
- nifS -> APA07_03780 [TST]/APA07_11940 [TST]
- nifS -> sirA
- MoeD --- APA07_06140 [moeB]
- MoeD -> MoeE
- nifS -> APA07_06140 [moeB]

[Genes]
- nifS (APA07_26010): cysteine desulfurase II NifS [K04487; EC 2.8.1.7]
- nifS (APA07_26020): cysteine desulfurase I NifS [K04487; EC 2.8.1.7]
- APA07_03780: thiosulfate sulfurtransferase [K01011; EC 2.8.1.1, 2.8.1.2]
- APA07_11940: thiosulfate sulfurtransferase [K01011; EC 2.8.1.1, 2.8.1.2]
- sirA (APA07_14910): two component response regulator [K04085; EC 2.8.1.-]
- APA07_25990: tRNA (5-methylaminomethyl-2-thiouridylate)-methyltransferase [K00566; EC 2.8.1.13]
- MoeE (APA07_10890): molybdopterin converting factor large subunit MoeE [K03635; EC 2.8.1.12]
- APA07_11190: molybdenum cofactor biosynthesis protein A [K03639; EC 4.1.99.22]
- MoeD (APA07_10880): molybdopterin converting factor small subunit MoeD [K03636]
- APA07_06140: molybdopterin biosynthesis protein MoeB [K21029; EC 2.7.7.80]
- moaC (APA07_12190): molybdopterin biosynthesis protein MoaC [K03637; EC 4.6.1.17]
- APA07_18430: molybdenum cofactor biosynthesis protein B [K03638; EC 2.7.7.75]
- thiS (APA07_11010): thiamine biosynthesis protein ThiS [K03154]

Name of this pathway: Sulfur relay system - Acetobacter pasteurianus IFO 3283-07
KEGG pathway apu04122
Class: Genetic Information Processing > Folding, sorting and degradation

Ubiquitin and ubiquitin-like proteins (Ubls) are signalling messengers that control many cellular functions, such as cell proliferation, apoptosis, and DNA repair. It is suggested that Ub-protein modification evolved from prokaryotic sulfurtransfer systems. Molybdenum cofactor (Moco) and thiamin are sulfur-containing cofactors whose biosynthesis includes a key sulfur transfer step that uses unique sulfur carrier proteins, MoaD and ThiS. Ubiquitin, MoaD, and ThiS are all structurally related proteins whose C-termini are activated through adenylation by homologous E1-like enzymes. s2T biosynthesis may share similar chemistry with Moco and thiamin synthesis. In Saccharomyces cerevisiae, Urm1 and Uba4 function as part of a ubl protein conjugation system, though they have sequence homology to bacterial sulfur-transfer enzymes and the ability to function in sulfur transfer.
